C4 acid pathway in Brachypodium distachyon

Class: Photosynthesis. Proteins placed by automatic annotation (unreviewed entries).

Member: glycine transaminase (EC 2.6.1.4); alanine--glyoxylate transaminase (EC 2.6.1.44). Genes: BRADI_1g59220v3 (A0A2K2DSF5)
  glycine + 2-oxoglutarate = glyoxylate + L-glutamate [RHEA:14089]
  glyoxylate + L-alanine = glycine + pyruvate [RHEA:24248]
Member: alanine transaminase (EC 2.6.1.2). Genes: LOC100825019 (I1I3L2)
  L-alanine + 2-oxoglutarate = pyruvate + L-glutamate [RHEA:19453]
Other members. Genes: LOC100825995 (A0A0Q3E910), LOC100824435 (A0A0Q3HQF1), LOC100842828 (A0A0Q3RQ59)
